Adenosylcobalamin biosynthesis in Thermaurantimonas aggregans

Class: Cofactor biosynthesis. Proteins placed by automatic annotation (unreviewed entries).

Sub-pathway: adenosylcobalamin from cob(II)yrinate a,c-diamide
Step 2 of 7: corrinoid adenosyltransferase (EC 2.5.1.17). Genes: JCM31826_06140 (A0A401XJE0)
  2 cob(II)yrinate a,c diamide + reduced [electron-transfer flavoprotein] + 2 ATP = 2 adenosylcob(III)yrinate a,c-diamide + 2 triphosphate + oxidized [electron-transfer flavoprotein] + 3 H(+) [RHEA:11528]
  2 cob(II)alamin + reduced [electron-transfer flavoprotein] + 2 ATP = 2 adenosylcob(III)alamin + 2 triphosphate + oxidized [electron-transfer flavoprotein] + 3 H(+) [RHEA:28671]
